Selenocysteinyl-tRNA(Sec) biosynthesis in Oryzomicrobium terrae

Class: Aminoacyl-tRNA biosynthesis. Proteins placed by automatic annotation (unreviewed entries).

Sub-pathway: L-seryl-tRNA(Sec) from L-serine and tRNA(Sec)
Step 1 of 1: serine--tRNA ligase (EC 6.1.1.11). Genes: serS (OTERR_08640, A0A5C1E614)
  tRNA(Sec) + L-serine + ATP = L-seryl-tRNA(Sec) + AMP + diphosphate + H(+) [RHEA:42580]
  tRNA(Ser) + L-serine + ATP = L-seryl-tRNA(Ser) + AMP + diphosphate + H(+) [RHEA:12292]

Sub-pathway: selenocysteinyl-tRNA(Sec) from L-seryl-tRNA(Sec) (bacterial route)
Step 1 of 1: L-seryl-tRNA(Sec) selenium transferase (EC 2.9.1.1). Genes: selA (OTERR_10070, A0A5C1E6J5)
  L-seryl-tRNA(Sec) + selenophosphate + H(+) = L-selenocysteinyl-tRNA(Sec) + phosphate [RHEA:22728]
